One subsystem of AGORA2 Pseudoalteromonas arctica MelAa3, a genome-scale metabolic model of Pseudoalteromonas arctica MelAa3, version 2.01: 31 reactions and 34 genes.
Reactions are grouped by the subsystem they have in other AGORA2 strains.

1. 5-deoxyadenosine nuclosidase
   5-Deoxyadenosine + H2O -> 5-deoxyribose + Adenine  (cytoplasm)

2. acetylglutamate kinase, EC 2.7.2.8
   N-acetyl-L-glutamate(2-) + ATP -> N-acetyl-L-gamma-glutamyl phosphate(3-) + ADP  (cytoplasm)
   Genes: CXF75_RS13185

3. acetylornithine transaminase, EC 2.6.1.11
   N(2)-acetyl-L-ornithine + 2-Oxoglutarate <-> 2-acetamido-5-oxopentanoate + L-glutamate  (cytoplasm)
   Genes: CXF75_RS17770 or CXF75_RS11340

4. glutamate 5-kinase, EC 2.7.2.11
   ATP + L-glutamate -> ADP + L-Glutamate 5-phosphate  (cytoplasm)
   Genes: CXF75_RS13355 or CXF75_RS20070

5. Glutamate-5-semialdehyde dehydrogenase, reversible, EC 1.2.1.41
   L-Glutamate 5-phosphate + H+ + NADPH <-> L-Glutamate 5-semialdehyde + NADP+ + phosphate  (cytoplasm)
   Genes: CXF75_RS20065

6. Adenosylmethionine Decarboxylase, EC 4.1.1.50
   S-Adenosyl-L-methionine + H+ -> S-Adenosylmethioninamine + CO2  (cytoplasm)
   Genes: CXF75_RS11365

7. allophanate hydrolase, EC 3.5.1.54
   Allophanate + H2O + 3 H+ -> 2 CO2 + 2 Ammonium  (cytoplasm)
   Genes: CXF75_RS00580 and CXF75_RS00585

8. amidase, EC 3.5.1.4
   4-Guanidinobutanamide + H2O -> 4-Guanidinobutanoate + Ammonium  (cytoplasm)
   Genes: CXF75_RS04835 or CXF75_RS08430

9. amidase, EC 3.5.1.4
   H2O + 2-Phenylacetamide -> Ammonium + phenylacetate  (cytoplasm)
   Genes: CXF75_RS04835 or CXF75_RS08430

10. amidase, EC 3.5.1.4
   Acetamide + H2O -> Acetate + Ammonium  (cytoplasm)
   Genes: CXF75_RS04835 or CXF75_RS08430

11. amidase, EC 3.5.1.4
   Acrylamide + H2O -> acrylate + Ammonium  (cytoplasm)
   Genes: CXF75_RS08430 or CXF75_RS04835

12. arginine decarboxylase, EC 4.1.1.19
   L-arginine + H+ -> agmatinium(2+) + CO2  (cytoplasm)
   Genes: CXF75_RS05775 or CXF75_RS16025

13. Agmantine deiminase, EC 3.5.3.12
   agmatinium(2+) + H2O -> N-Carbamoylputrescine + Ammonium  (cytoplasm)
   Genes: CXF75_RS04830

14. agmatinase, EC 3.5.3.11
   agmatinium(2+) + H2O -> Putrescine + Urea  (cytoplasm)
   Genes: CXF75_RS05780 or CXF75_RS18480

15. Arginine succinyltransferase, EC 2.3.1.109
   L-arginine + Succinyl-CoA -> CoA + H+ + N2-Succinyl-L-arginine  (cytoplasm)
   Genes: CXF75_RS11345 or CXF75_RS17775

16. Succinylarginine dihydrolase, EC 2.6.1.69
   2 H2O + 2 H+ + N2-Succinyl-L-arginine -> CO2 + 2 Ammonium + N2-Succinyl-L-ornithine  (cytoplasm)
   Genes: CXF75_RS09910

17. Succinylornithine transaminase, EC 2.6.1.81
   2-Oxoglutarate + N2-Succinyl-L-ornithine -> L-glutamate + N2-Succinyl-L-glutamate 5-semialdehyde  (cytoplasm)
   Genes: CXF75_RS17770 or CXF75_RS11340

18. Succinylglutamic semialdehyde dehydrogenase, EC 1.2.1.71
   H2O + NAD+ + N2-Succinyl-L-glutamate 5-semialdehyde -> 2 H+ + NADH + N2-Succinyl-L-glutamate  (cytoplasm)
   Genes: CXF75_RS17780 or CXF75_RS11350

19. Succinylglutamate desuccinylase, EC 3.5.1.96
   H2O + N2-Succinyl-L-glutamate -> L-glutamate + Succinate  (cytoplasm)
   Genes: CXF75_RS01355

20. L-Erythro-4-Hydroxyglutamate:2-Oxoglutarate Aminotransferase, EC 2.6.1.1
   2-Oxoglutarate + erythro-4-hydroxy-L-glutamate(1-) -> 4-hydroxy-2-oxoglutarate(2-) + L-glutamate  (cytoplasm)
   Genes: CXF75_RS09145 or CXF75_RS16415

21. 2-dehydro-3-deoxy-phosphogluconate aldolase, EC 4.1.2.14
   4-hydroxy-2-oxoglutarate(2-) <-> glyoxylate + Pyruvate  (cytoplasm)
   Genes: (CXF75_RS00115 or CXF75_RS07470 or CXF75_RS06270) and (CXF75_RS07470 or CXF75_RS00115 or CXF75_RS06270)

22. methylthioadenosine nucleosidase, EC 3.2.2.16
   5-Methylthioadenosine + H2O -> 5-Methylthio-D-ribose + Adenine  (cytoplasm)
   Genes: CXF75_RS07870 and CXF75_RS07870

23. 5-methylthioribose kinase, EC 2.7.1.100
   5-Methylthio-D-ribose + ATP -> 5-Methylthio-5-deoxy-D-ribose 1-phosphate + ADP + H+  (cytoplasm)
   Genes: CXF75_RS08395

24. 5-Methylthioribose-1-Phosphate Isomerase, EC 5.3.1.23
   5-Methylthio-5-deoxy-D-ribose 1-phosphate <-> 5-Methylthio-5-deoxy-D-ribulose 1-phosphate  (cytoplasm)
   Genes: CXF75_RS08400

25. 5-Methylthio-5-Deoxy-D-Ribulose 1-Phosphate Dehydratase, EC 4.2.1.109
   5-Methylthio-5-deoxy-D-ribulose 1-phosphate -> 2,3-diketo-5-methylthio-1-phosphopentane + H2O  (cytoplasm)
   Genes: CXF75_RS08420

26. L-ProlineNADP+ 5-oxidoreductase, EC 1.5.1.2
   NADP+ + L-proline <-> 1-Pyrroline-5-carboxylate + 2 H+ + NADPH  (cytoplasm)
   Genes: CXF75_RS19150

27. L-ProlineNAD+ 5-Oxidoreductase, EC 1.5.1.2, 1.5.99.8
   NAD+ + L-proline -> 1-Pyrroline-5-carboxylate + 2 H+ + NADH  (cytoplasm)
   Genes: CXF75_RS19150

28. Proline Dehydrogenase, EC 1.5.-.-, 1.5.99.8
   FAD + L-proline -> 1-Pyrroline-5-carboxylate + FADH2 + H+  (cytoplasm)
   Genes: CXF75_RS13040

29. Proline dehydrogenase (trans-4-Hydroxy-L-proline), EC 1.5.99.8
   trans-4-hydroxy-L-proline + FAD <-> L-1-Pyrroline-3-hydroxy-5-carboxylate + FADH2 + H+  (cytoplasm)
   Genes: CXF75_RS13040

30. Glutathionylspermidine amidase, EC 3.5.1.78
   Glutathionylspermidine + H2O -> Reduced glutathione + Spermidine  (cytoplasm)
   Genes: CXF75_RS04220

31. Glutathionylspermidine synthetase, EC 6.3.1.8
   ATP + Reduced glutathione + Spermidine -> ADP + Glutathionylspermidine + H+ + phosphate  (cytoplasm)
   Genes: CXF75_RS04220

Subsystem: Arginine and proline metabolism